# Nutrient uptake > sulfur assimilation > sulfite detoxification > sulfite oxidase

Organism: Spirodela polyrhiza
Source: MapMan bin assignment (PLAZA 5.0)

Genes assigned to this bin (2):
- Spipo13G0026400
- Spipo13G0026700

Identifier: 25.2.2.1
Parent bin: Nutrient uptake > sulfur assimilation > sulfite detoxification
